Organism: Streptomyces zagrosensis. Proteins placed by automatic annotation (unreviewed entries).

Sub-pathway: XMP from IMP
Step 1 of 1: IMP dehydrogenase (EC 1.1.1.205). Genes: guaB (FHS42_006714, A0A7W9V1T1)
  IMP + NAD(+) + H2O = XMP + NADH + H(+) [RHEA:11708]

Pathway: XMP biosynthesis via de novo pathway (purine metabolism) in Streptomyces zagrosensis.
